MapMan bin: Protein biosynthesis > aminoacyl-tRNA synthetase activities > methionine-tRNA ligase
Species: Miscanthus sinensis
Database: MapMan bin assignment (PLAZA 5.0)
Identifier: 17.2.14
Parent bin: Protein biosynthesis > aminoacyl-tRNA synthetase activities

Genes assigned to this bin (7):
- Misin01G232300
- Misin01G436100
- Misin02G426500
- Misin02G432300
- Misin05G318300
- Misin07G495500
- Misin08G268000
